Organism: Microbacterium immunditiarum. Proteins placed by automatic annotation (unreviewed entries).

Sub-pathway: CoA from (R)-pantothenate
Step 1 of 5: pantothenate kinase (EC 2.7.1.33). Genes: coaA (BJ991_003317, A0A7Y9GRB2)
  (R)-pantothenate + ATP = (R)-4'-phosphopantothenate + ADP + H(+) [RHEA:16373]
Step 3 of 5: phosphopantothenoylcysteine decarboxylase (EC 4.1.1.36); phosphopantothenate--cysteine ligase (CTP) (EC 6.3.2.5). Genes: coaBC (BJ991_002862, A0A7Y9GQN9)
  N-[(R)-4-phosphopantothenoyl]-L-cysteine + H(+) = (R)-4'-phosphopantetheine + CO2 [RHEA:16793]
  (R)-4'-phosphopantothenate + L-cysteine + CTP = N-[(R)-4-phosphopantothenoyl]-L-cysteine + CMP + diphosphate + H(+) [RHEA:19397]
Step 4 of 5: pantetheine-phosphate adenylyltransferase (EC 2.7.7.3). Genes: coaD (BJ991_002132, A0A7Y9GP41)
  (R)-4'-phosphopantetheine + ATP + H(+) = 3'-dephospho-CoA + diphosphate [RHEA:19801]
Step 5 of 5: dephospho-CoA kinase (EC 2.7.1.24). Genes: coaE (BJ991_002274, A0A7Y9GPU7)
  3'-dephospho-CoA + ATP = ADP + CoA + H(+) [RHEA:18245]

Pathway: coenzyme A biosynthesis (cofactor biosynthesis) in Microbacterium immunditiarum.
